A KEGG organism pathway
Organism: Phyllobacterium pellucidum (Prokaryotes > Bacteria > Alphaproteobacteria > Phyllobacterium)
Derived from the reference map by orthology, which does not show that the pathway is active here.
Only part of this genome's gene assignments is listed here.

## Reactions
- Taurine => 5-L-Glutamyl-taurine. (5-L-Glutamyl)-peptide + Taurine <=> Peptide + 5-L-Glutamyl-taurine (R01687, EC 2.3.2.2). Catalysed by gamma-glutamyltranspeptidase / glutathione hydrolase: ggt (LLE51_017665).
- L-Alanine <=> Pyruvate. L-Alanine + NAD+ + H2O <=> Pyruvate + Ammonia + NADH + H+ (R00396, EC 1.4.1.1). Catalysed by alanine dehydrogenase: ald (LLE51_012575).

The pathway described above: Taurine and hypotaurine metabolism - Phyllobacterium pellucidum
KEGG pathway pped00430
Class: Metabolism > Metabolism of other amino acids
